Clusters of the STRING functional association network
Organism: Dictyostelium discoideum

Tetrahydrobiopterin metabolic process, and Smooth Muscle Contraction: ptsA, DDB0231475, hydA, sprA, DDB0231476, alrB, pcbd, DDB_G0278993, pah, alrC, alrA, qdpr, gchA
Tetrahydrobiopterin metabolic process: ptsA, sprA, pcbd, DDB_G0278993, pah, qdpr, gchA
Aldo-keto reductase (NADP) activity, and Smooth Muscle Contraction: DDB0231475, DDB0231476, alrB, alrC, alrA
Alpha-amino acid biosynthetic process, and Arginine and proline metabolism: eif5a, argE, DDB_G0292894, argJ, adi1, metK, DDB0188301, nipsnap, pycr1, oatA, tat, DDB0187236, argC, dhps, sdh, DDB_G0284915, Aass, DDB_G0283309, DDB_G0283293, DDB0205008, DDB0204777, odc, DDB0206398, DDB0205980, DDB0202598, DDB0203257, argB, dohh-1, nit1-1, DDB0190753, DDB0190752, DdcA, acy1, argD, pycr2, enoph1, DDB_G0267984, dafE, lap, prodh, gafA, amd1, spsA
Mixed, incl. Alpha-amino acid biosynthetic process, and Polyamine biosynthesis: eif5a, argE, DDB_G0292894, argJ, adi1, metK, DDB0188301, oatA, tat, argC, dhps, sdh, DDB_G0284915, Aass, DDB_G0283309, DDB0205008, DDB0204777, odc, DDB0206398, DDB0205980, DDB0203257, argB, dohh-1, nit1-1, DDB0190753, DDB0190752, DdcA, acy1, argD, enoph1, DDB_G0267984, dafE, gafA, amd1, spsA
Mixed, incl. Arginine metabolic process, and Lysine biosynthetic process: eif5a, argE, DDB_G0292894, argJ, DDB0188301, oatA, argC, dhps, sdh, Aass, DDB0205008, odc, DDB0205980, DDB0203257, argB, dohh-1, nit1-1, DDB0190753, DDB0190752, DdcA, acy1, argD, DDB_G0267984, dafE, amd1, spsA
Mixed, incl. Arginine metabolic process, and Diaminopimelate epimerase: argE, DDB_G0292894, argJ, DDB0188301, oatA, argC, DDB0205008, odc, DDB0205980, DDB0203257, argB, DDB0190753, DDB0190752, acy1, argD, DDB_G0267984, dafE
Arginine metabolic process, and Ornithine decarboxylase: argE, DDB_G0292894, argJ, DDB0188301, oatA, argC, odc, DDB0205980, DDB0203257, argB, acy1, argD
Arginine biosynthetic process: argE, argJ, argC, argB, acy1, argD
Hypusine synthesis from eIF5A-lysine, and Spermidine biosynthesis: eif5a, dhps, dohh-1, nit1-1, amd1, spsA
Amino acid salvage: adi1, DDB_G0284915, DDB_G0283309, DDB0204777, enoph1
Proline metabolic process, and Aminopeptidase: pycr1, DDB0187236, DDB_G0283293, DDB0202598, lap, prodh
Alanine, aspartate and glutamate metabolism, and Sulfur metabolism: glnA2, redA, cysK, sqor, AF310889_1, DDB_G0291816, gadB, DDB0231093, asns, DDB0230993, gadA, DDB0206432, glnA3, DDB_G0279357, DDB0204494, ado-1, aatA, gabT, asnB, glnA1, aspA
Alanine, aspartate and glutamate metabolism: glnA2, AF310889_1, gadB, asns, gadA, DDB0206432, glnA3, DDB_G0279357, gabT, asnB, glnA1, aspA
Ammonia ligase activity, and Glutamate decarboxylase: glnA2, gadB, gadA, glnA3, gabT, glnA1
Sulfur metabolism: redA, cysK, sqor, DDB_G0291816, aatA
Purine metabolism, and Pyrimidine nucleotide metabolic process: pdsA, thyA, pyrK, purA, ndkC-1, guaA, ndkM, rnrB-1, prosc, regA, thyB, DDB0230112, dut, DDB_G0292928, adkB, amdA, DDB0184291, DDB0184057, purD, dtymk, purB, pdx1, pdx2, purL, DDB0187721, ada, spoT, itpa, adk, hprT, prsA, DDB0185985, rnrA, purC/E, adkA, impdh, prsC, DDB0204862, rbsk, ctps, DDB0206299, nt5c2, guk1, DDB0205546, DDB_G0278493, dak, pnpo, DDB_G0275307, aprt, pykA, DDB0230132, prsB, purF, DDB_G0272014, Pde4, purH
Purine metabolism, and Pyrimidine deoxyribonucleotide metabolic process: pdsA, thyA, pyrK, purA, ndkC-1, guaA, ndkM, rnrB-1, regA, thyB, DDB0230112, dut, DDB_G0292928, adkB, amdA, DDB0184291, DDB0184057, purD, dtymk, purB, purL, DDB0187721, ada, spoT, itpa, adk, hprT, DDB0185985, rnrA, purC/E, adkA, impdh, ctps, DDB0206299, nt5c2, guk1, DDB0205546, DDB_G0278493, dak, DDB_G0275307, aprt, DDB0230132, purF, Pde4, purH
Purine metabolism, and Pyrimidine deoxyribonucleotide metabolic process: thyA, pyrK, purA, ndkC-1, guaA, ndkM, rnrB-1, thyB, DDB0230112, dut, DDB_G0292928, DDB0184291, DDB0184057, purD, dtymk, purB, purL, DDB0187721, spoT, itpa, hprT, DDB0185985, rnrA, purC/E, impdh, ctps, DDB0206299, guk1, DDB0205546, DDB_G0275307, DDB0230132, purF, purH
Purine ribonucleoside monophosphate biosynthetic process, and Glutamine amidotransferase domain containing protein ChyE-like: purA, guaA, DDB0184291, purD, purB, purL, DDB0187721, hprT, DDB0185985, purC/E, impdh, DDB0206299, guk1, DDB0205546, DDB_G0275307, purF, purH
Purine biosynthesis: purA, guaA, purD, purB, purL, hprT, purC/E, impdh, guk1, purF, purH
De novo IMP biosynthetic process: purD, purL, purC/E, purF, purH
Deoxyribonucleotide biosynthetic process, and Nucleoside diphosphate kinase-like domain: thyA, pyrK, ndkC-1, ndkM, rnrB-1, thyB, DDB0230112, dut, DDB_G0292928, DDB0184057, dtymk, spoT, itpa, rnrA, ctps, DDB0230132
dUTPase, and Nucleoside diphosphate kinase-like domain: ndkM, DDB0230112, DDB_G0292928, itpa, ctps, DDB0230132
Deoxyribonucleotide biosynthetic process, and Uridylate kinase activity: pyrK, ndkC-1, rnrB-1, DDB0184057, spoT, rnrA
AMP metabolic process, and 3,5-cyclic-AMP phosphodiesterase activity: pdsA, regA, adkB, amdA, adk, adkA, nt5c2, DDB_G0278493, aprt, Pde4
AMP metabolic process: adkB, amdA, adk, adkA, aprt
Vitamin B6 metabolic process, and Ribose-phosphate pyrophosphokinase: prosc, pdx1, pdx2, prsA, prsC, DDB0204862, rbsk, pnpo, pykA, prsB, DDB_G0272014
Vitamin B6 metabolic process, and Alanine racemase, N-terminal: prosc, pdx1, pdx2, pnpo, pykA, DDB_G0272014
Ribose-phosphate pyrophosphokinase, and Pentose metabolic process: prsA, prsC, DDB0204862, rbsk, prsB
Mixed, incl. Nucleobase metabolic process, and Permease family: pyr4, pyr56, pyr1-3, golt1, xdh, DDB0219593, mcfW, DDB0188495, fdxr, DDB0187098, uox, cyb5r1, DDB0215824, allB1, DDB0204034, DDB_G0281127, allC, DDB0206266, DDB0205543, rimA, DDB0203378, DDB0191047, allB2, pyd2, DDB_G0270582, DDB0189319, DDB0167227, guaD, pyd3
Mixed, incl. Pyrimidine nucleobase metabolic process, and Permease family: pyr4, pyr56, pyr1-3, golt1, DDB0219593, DDB0188495, fdxr, cyb5r1, DDB0215824, DDB0204034, DDB_G0281127, DDB0206266, DDB0205543, DDB0203378, DDB0191047, pyd2, DDB_G0270582, DDB0189319, DDB0167227, pyd3
Mixed, incl. De novo UMP biosynthetic process, and NADH:cytochrome b5 reductase-like: pyr4, pyr56, pyr1-3, golt1, DDB0219593, fdxr, cyb5r1, DDB0204034, DDB_G0281127, DDB0206266, DDB0205543, DDB0203378, DDB0191047, DDB0189319, DDB0167227
Mixed, incl. De novo UMP biosynthetic process, and Aromatic amino acid beta-eliminating lyase/threonine aldolase: pyr4, pyr56, pyr1-3, golt1, DDB0219593, DDB0204034, DDB_G0281127, DDB0205543, DDB0203378, DDB0191047
De novo UMP biosynthetic process, and Got1/Sft2-like family: pyr4, pyr56, pyr1-3, golt1, DDB0219593
Purine metabolism, and Purine catabolism: xdh, DDB0187098, uox, allB1, allC, allB2, guaD
Nicotinate and nicotinamide metabolism, and Pantothenate and CoA biosynthesis: DDB0191762, folC, DDB0231370, DDB0231513, sir2D, Hlcs3, panC, Hlcs2, DDB_G0288757, DDB0231518, DDB0231509, nadsyn1, DDB0231517, bcaA, sir2A, DDB0231514, ppcdc, fol1, DDB0205318, DDB0168167, DDB_G0273449, DDB_G0270158, DDB0231372, naprt, DDB0231371, qprt
Pantothenate and CoA biosynthesis, and Biotin-protein ligase activity: folC, DDB0231513, Hlcs3, panC, Hlcs2, DDB0231518, DDB0231509, DDB0231517, bcaA, DDB0231514, ppcdc, fol1, DDB_G0270158
Mixed, incl. Protein lysine deacetylase activity, and Regulation of HSF1-mediated heat shock response: fttB, DDB0219917, DDB0188190, DDB_G0287999, sir2B, sir2C, DDB0185680, DDB0216403, hdaC, med16, DDB0206287, DDB0217702, DDB0217664, sir2E, DDB_G0274435, phyA
Pantothenate metabolic process, and Pterin binding enzyme: folC, panC, DDB0231509, bcaA, fol1
